Protein homeostasis > ubiquitin-proteasome system > membrane-associated protein degradation > ER-associated protein degradation (ERAD) > HRD1 E3 ubiquitin ligase complex > E3 ubiquitin ligase component HRD1
Glycine max, MapMan bin assignment (MapMan store resource 533)

Identifier: 19.2.4.2.1.1
Parent bin: Protein homeostasis > ubiquitin-proteasome system > membrane-associated protein degradation > ER-associated protein degradation (ERAD) > HRD1 E3 ubiquitin ligase complex

Genes assigned to this bin (2):
- LOC100816441 (ERAD-associated E3 ubiquitin-protein ligase HRD1B)
- glyma.01g228500
